# RNA biosynthesis > RNA polymerase II-dependent transcription > transcription initiation > TFIIh basal transcription factor complex > CAK kinase module > cyclin component

Organism: Vaccinium macrocarpon
Source: MapMan bin assignment (PLAZA 5.0)

Genes assigned to this bin (1):
- vmacro04578

Identifier: 15.3.3.5.2.1
Parent bin: RNA biosynthesis > RNA polymerase II-dependent transcription > transcription initiation > TFIIh basal transcription factor complex > CAK kinase module
